Carbohydrate metabolism > gluconeogenesis > pyruvate orthophosphate dikinase activity > regulatory pyruvate orthophosphate dikinase kinase
Chenopodium quinoa, MapMan bin assignment (PLAZA 5.0)

Identifier: 3.10.2.2
Parent bin: Carbohydrate metabolism > gluconeogenesis > pyruvate orthophosphate dikinase activity

Genes assigned to this bin (1):
- LOC110731396 (probable pyruvate, phosphate dikinase regulatory protein, chloroplastic)
